AGORA2 Shewanella woodyi ATCC 51908: Citric acid cycle
Organism: Shewanella woodyi ATCC 51908
20 reactions and 23 genes.

1. aconitase (half-reaction A, Citrate hydro-lyase), EC 4.2.1.3
   Citrate ⇌ cis-Aconitate + H2O  (cytosol)
   Genes: Shewanella_woodyi_ATCC_51908__.RAST.CDS.304 or (Shewanella_woodyi_ATCC_51908__.RAST.CDS.304 and unknown gene)

2. aconitase (half-reaction B, Isocitrate hydro-lyase), EC 4.2.1.3
   cis-Aconitate + H2O ⇌ Isocitrate  (cytosol)
   Genes: Shewanella_woodyi_ATCC_51908__.RAST.CDS.304 or (Shewanella_woodyi_ATCC_51908__.RAST.CDS.304 and unknown gene)

3. isocitrate dehydrogenase NAD irreversible
   Isocitrate + NAD+ → 2-Oxoglutarate + CO2 + NADH  (cytosol)
   Genes: Shewanella_woodyi_ATCC_51908__.RAST.CDS.3664

4. 2-oxoglutarate synthase (rev), EC 1.2.7.3
   CO2 + Reduced ferredoxin + Succinyl-CoA ⇌ 2-Oxoglutarate + CoA + Oxidized ferredoxin + H+  (cytosol)
   Genes: Shewanella_woodyi_ATCC_51908__.RAST.CDS.1215 or Shewanella_woodyi_ATCC_51908__.RAST.CDS.1216

5. 2-oxoglutarate dehydrogenase, EC 1.2.4.2
   2-Oxoglutarate + H+ + Thiamine diphosphate → 3-Carboxy-1-hydroxypropyl-ThPP + CO2  (cytosol)
   Genes: Shewanella_woodyi_ATCC_51908__.RAST.CDS.1951

6. 3-Carboxy-1-hydroxypropyl-ThPP:lipoamide, EC 1.2.4.2
   3-Carboxy-1-hydroxypropyl-ThPP + lipoamide ⇌ S-Succinyldihydrolipoamide + Thiamine diphosphate  (cytosol)
   Genes: Shewanella_woodyi_ATCC_51908__.RAST.CDS.1951

7. Isocitrate lyase, EC 4.1.3.1
   Isocitrate → glyoxylate + Succinate  (cytosol)
   Genes: Shewanella_woodyi_ATCC_51908__.RAST.CDS.2370

8. succinate dehydrogenase, EC 1.3.5.2
   FAD + Succinate ⇌ FADH2 + Fumarate  (cytosol)
   Genes: Shewanella_woodyi_ATCC_51908__.RAST.CDS.1947 or Shewanella_woodyi_ATCC_51908__.RAST.CDS.1948 or (unknown gene and (Shewanella_woodyi_ATCC_51908__.RAST.CDS.544 or Shewanella_woodyi_ATCC_51908__.RAST.CDS.1949) and (Shewanella_woodyi_ATCC_51908__.RAST.CDS.545 or Shewanella_woodyi_ATCC_51908__.RAST.CDS.1950)) or (Shewanella_woodyi_ATCC_51908__.RAST.CDS.4137 or Shewanella_woodyi_ATCC_51908__.RAST.CDS.3993)

9. fumarate reductase, EC 1.3.99.1
   Fumarate + Menaquinol 8 → Menaquinone 8 + Succinate  (cytosol)
   Genes: (Shewanella_woodyi_ATCC_51908__.RAST.CDS.1949 or Shewanella_woodyi_ATCC_51908__.RAST.CDS.544) or (unknown gene and Shewanella_woodyi_ATCC_51908__.RAST.CDS.1948 and unknown gene and (Shewanella_woodyi_ATCC_51908__.RAST.CDS.4137 or Shewanella_woodyi_ATCC_51908__.RAST.CDS.3993) and unknown gene and Shewanella_woodyi_ATCC_51908__.RAST.CDS.1947) or ((Shewanella_woodyi_ATCC_51908__.RAST.CDS.545 or Shewanella_woodyi_ATCC_51908__.RAST.CDS.1950) and (Shewanella_woodyi_ATCC_51908__.RAST.CDS.1949 or Shewanella_woodyi_ATCC_51908__.RAST.CDS.544))

10. succinate dehydrogenase (irreversible), EC 1.3.5.2
   Ubiquinone-8 + Succinate → Fumarate + Ubiquinol-8  (cytosol)
   Genes: (Shewanella_woodyi_ATCC_51908__.RAST.CDS.1949 or Shewanella_woodyi_ATCC_51908__.RAST.CDS.544) or (unknown gene and Shewanella_woodyi_ATCC_51908__.RAST.CDS.1947 and unknown gene and Shewanella_woodyi_ATCC_51908__.RAST.CDS.1948 and unknown gene and (Shewanella_woodyi_ATCC_51908__.RAST.CDS.4137 or Shewanella_woodyi_ATCC_51908__.RAST.CDS.3993)) or ((Shewanella_woodyi_ATCC_51908__.RAST.CDS.1950 or Shewanella_woodyi_ATCC_51908__.RAST.CDS.545) and (Shewanella_woodyi_ATCC_51908__.RAST.CDS.544 or Shewanella_woodyi_ATCC_51908__.RAST.CDS.1949))

11. fumarate reductase, EC 1.3.99.1
   2-Demethylmenaquinol 8 + Fumarate → 2-Demethylmenaquinone 8 + Succinate  (cytosol)
   Genes: (Shewanella_woodyi_ATCC_51908__.RAST.CDS.544 or Shewanella_woodyi_ATCC_51908__.RAST.CDS.1949) or (Shewanella_woodyi_ATCC_51908__.RAST.CDS.1948 and unknown gene and (Shewanella_woodyi_ATCC_51908__.RAST.CDS.4137 or Shewanella_woodyi_ATCC_51908__.RAST.CDS.3993) and unknown genes and Shewanella_woodyi_ATCC_51908__.RAST.CDS.1947) or ((Shewanella_woodyi_ATCC_51908__.RAST.CDS.545 or Shewanella_woodyi_ATCC_51908__.RAST.CDS.1950) and (Shewanella_woodyi_ATCC_51908__.RAST.CDS.1949 or Shewanella_woodyi_ATCC_51908__.RAST.CDS.544))

12. succinyl-CoA synthetase (ADP-forming), EC 6.2.1.5
   ATP + CoA + Succinate ⇌ ADP + phosphate + Succinyl-CoA  (cytosol)
   Genes: Shewanella_woodyi_ATCC_51908__.RAST.CDS.1953 and Shewanella_woodyi_ATCC_51908__.RAST.CDS.1954

13. succinyl-CoA:enzyme N6-(dihydrolipoyl)lysine S-succinyltransferase, irreversible
   dihydrolipoamide + Succinyl-CoA → S-Succinyldihydrolipoamide + CoA  (cytosol)
   Genes: Shewanella_woodyi_ATCC_51908__.RAST.CDS.1952

14. fumarate reductase, EC 1.3.99.1
   Fumarate + Ubiquinol-8 → Ubiquinone-8 + Succinate  (cytosol)

15. Fumarase, EC 4.2.1.2
   Fumarate + H2O ⇌ L-malate  (cytosol)
   Genes: Shewanella_woodyi_ATCC_51908__.RAST.CDS.2363 or Shewanella_woodyi_ATCC_51908__.RAST.CDS.4495

16. Malate Dehydrogenase, EC 1.1.1.299, 1.1.1.37
   L-malate + NAD+ ⇌ H+ + NADH + Oxaloacetate  (cytosol)
   Genes: Shewanella_woodyi_ATCC_51908__.RAST.CDS.1067

17. Oxaloacetate synthase, reversible, EC 2.3.3.1, 2.3.3.3, 4.1.3.7
   Citrate + CoA + H+ ⇌ Acetyl-CoA + H2O + Oxaloacetate  (cytosol)
   Genes: Shewanella_woodyi_ATCC_51908__.RAST.CDS.1946

18. phosphoenolpyruvate carboxykinase, EC 4.1.1.49
   ATP + Oxaloacetate → ADP + CO2 + Phosphoenolpyruvate  (cytosol)
   Genes: Shewanella_woodyi_ATCC_51908__.RAST.CDS.5007

19. malic enzyme (NAD), EC 1.1.1.38
   L-malate + NAD+ → CO2 + NADH + Pyruvate  (cytosol)
   Genes: Shewanella_woodyi_ATCC_51908__.RAST.CDS.962

20. succinate dehyrdogenase, EC 1.3.99.1
   FADH2 + Ubiquinone-8 ⇌ FAD + Ubiquinol-8  (cytosol)
   Genes: ((Shewanella_woodyi_ATCC_51908__.RAST.CDS.544 or Shewanella_woodyi_ATCC_51908__.RAST.CDS.1949) and (Shewanella_woodyi_ATCC_51908__.RAST.CDS.545 or Shewanella_woodyi_ATCC_51908__.RAST.CDS.1950)) or Shewanella_woodyi_ATCC_51908__.RAST.CDS.1947 or Shewanella_woodyi_ATCC_51908__.RAST.CDS.1948